Thiamine biosynthesis in Euzebyella marina RN62

Genome GCF_003687485.1 (Bacteroidota); 4 of 11 orthologous groups present.

- ThiD, Hydroxymethylpyrimidine/phosphomethylpyrimidine kinase (COG0351; EC 2.7.1.49;EC 2.7.4.7): D1013_RS10070 (WP_121848707.1, 278 aa)
  4-amino-5-hydroxymethyl-2-methylpyrimidine + ATP = 4-amino-2-methyl-5-(phosphooxymethyl)pyrimidine + ADP + H(+); 4-amino-2-methyl-5-(phosphooxymethyl)pyrimidine + ATP = 4-amino-2-methyl-5-(diphosphooxymethyl)pyrimidine + ADP
- ThiE, Thiamine monophosphate synthase (COG0352; EC 2.5.1.3): D1013_RS10065 (WP_121848706.1, 212 aa)
  (1) 2-[(2R,5Z)-2-carboxy-4-methylthiazol-5(2H)-ylidene]ethyl phosphate + 4-amino-2-methyl-5-(diphosphooxymethyl)pyrimidine + 2 H(+) = thiamine phosphate + CO2 + diphosphate. (2) 2-(2-carboxy-4-methylthiazol-5-yl)ethyl phosphate + 4-amino-2-methyl-5-(diphosphooxymethyl)pyrimidine + 2 H(+) = thiamine phosphate + CO2 + diphosphate. (3) 4-methyl-5-(2-phosphooxyethyl)-thiazole + 4-amino-2-methyl-5-(diphosphooxymethyl)pyrimidine + H(+) = thiamine phosphate + diphosphate
- ThiL, Thiamine monophosphate kinase (COG0611; EC 2.7.4.16): D1013_RS01580 (WP_121847213.1, 352 aa)
  thiamine phosphate + ATP = thiamine diphosphate + ADP
- ThiM, Hydroxyethylthiazole kinase (COG2145; EC 2.7.1.50): D1013_RS10060 (WP_121848705.1, 266 aa)
  5-(2-hydroxyethyl)-4-methylthiazole + ATP = 4-methyl-5-(2-phosphooxyethyl)-thiazole + ADP + H(+)
Not found in this genome: ThiC (COG0422), ThiS (COG2104), ThiI (COG0301), ThiG (COG2022), ThiH (COG1060), ThiN (COG1564), ThiR (COG1992)
